Glutathione metabolism in Pseudomonas chlororaphis
Subsystem of Pseudomonas_chlororaphis_subsp__chlororaphis_GP72_SEED_model (auz107/DS_Lab), a genome-scale metabolic model of Pseudomonas chlororaphis. It holds 6 reactions and 13 genes.
The model file names no subsystems; reactions are grouped by the subsystem or pathway that their identifiers have in BiGG, VMH, KEGG or MetaCyc, so a group may be only a fragment of its pathway.

reaction | equation | compartment | EC | gene rule | PMID
membrane alanyl aminopeptidase | H2O + Cys-Gly <-> L-Cysteine + Glycine | cytosol_0 | 3.4.13.3 | kb|g.24349.CDS.4352 or (kb|g.24349.CDS.5909 or kb|g.24349.CDS.5663 or kb|g.24349.CDS.666) or kb|g.24349.CDS.1287 | -
gamma-L-Glutamyl-L-cysteine:glycine ligase (ADP-forming) | ATP + gamma-Glutamylcysteine + Glycine -> H+ + GSH + Phosphate + ADP | cytosol_0 | 6.3.2.3 | kb|g.24349.CDS.5666 | -
Glutathione:hydrogen-peroxide oxidoreductase | 2 GSH + H2O2 -> Oxidized glutathione + 2 H2O | cytosol_0 | 1.11.1.9 | kb|g.24349.CDS.1043 or kb|g.24349.CDS.50 | -
glutathione:NADP+ oxidoreductase | NADP + 2 GSH <-> H+ + Oxidized glutathione + NADPH | cytosol_0 | 1.8.1.7 | kb|g.24349.CDS.1743 | -
glutathione hydralase (periplasmic) | GSH + H2O <-> L-Glutamate + Cys-Gly | cytosol_0 | 3.4.11.4 | kb|g.24349.CDS.4775 or kb|g.24349.CDS.2116 or kb|g.24349.CDS.3353 | -
L-Glutamate:L-cysteine gamma-ligase (ADP-forming) | ATP + L-Cysteine + L-Glutamate -> H+ + gamma-Glutamylcysteine + Phosphate + ADP | cytosol_0 | 6.3.2.2 | kb|g.24349.CDS.1019 | -

Genes: kb|g.24349.CDS.4352, kb|g.24349.CDS.5909, kb|g.24349.CDS.5663, kb|g.24349.CDS.666, kb|g.24349.CDS.1287, kb|g.24349.CDS.1019, kb|g.24349.CDS.1043, kb|g.24349.CDS.50, kb|g.24349.CDS.4775, kb|g.24349.CDS.2116, kb|g.24349.CDS.3353, kb|g.24349.CDS.1743, kb|g.24349.CDS.5666